Glutamine biosynthesis in Candidatus Desulforudis audaxviator MP104C

Genome GCF_000018425.1 (Clostridia); 5 of 6 orthologous groups present.

- GlnA, Glutamine synthetase (COG0174; EC 6.3.1.2): DAUD_RS10265 (WP_012303088.1, 443 aa), DAUD_RS10285 (WP_012303092.1, 443 aa), DAUD_RS10300 (WP_012303095.1, 445 aa)
  L-glutamate + NH4(+) + ATP = L-glutamine + ADP + phosphate + H(+)
- GltB1, Glutamate synthase domain 1 (COG0067; EC 1.4.1.13): DAUD_RS10280 (WP_242647849.1, 346 aa)
  2 L-glutamate + NADP(+) = L-glutamine + 2-oxoglutarate + NADPH + H(+)
- GltB2, Glutamate synthase domain 2 (COG0069; EC 1.4.1.13): DAUD_RS10275 (WP_012303090.1, 530 aa), DAUD_RS10295 (WP_012303094.1, 525 aa)
  2 L-glutamate + NADP(+) = L-glutamine + 2-oxoglutarate + NADPH + H(+)
- GltB3, Glutamate synthase domain 3 (COG0070; EC 1.4.1.13): DAUD_RS10270 (WP_012303089.1, 246 aa)
  2 L-glutamate + NADP(+) = L-glutamine + 2-oxoglutarate + NADPH + H(+)
- GltD, NADPH-dependent glutamate synthase small chain (COG0493; EC 1.4.1.13): DAUD_RS02795 (WP_012301681.1, 479 aa)
  2 L-glutamate + NADP(+) = L-glutamine + 2-oxoglutarate + NADPH + H(+)
Not found in this genome: GdhA (COG0334)
